Phospholipid metabolism in Croceibacterium salegens

Class: Lipid metabolism. Proteins placed by automatic annotation (unreviewed entries).

Member: acyl phosphate:glycerol-3-phosphate acyltransferase (EC 2.3.1.275). Genes: plsY (GRI89_02440, A0A6I4SRI7)
  an acyl phosphate + sn-glycerol 3-phosphate = a 1-acyl-sn-glycero-3-phosphate + phosphate [RHEA:34075]
Member: phosphate acyltransferase (EC 2.3.1.274). Genes: plsX (GRI89_11185, A0A6I4T0F6)
  a fatty acyl-[ACP] + phosphate = an acyl phosphate + holo-[ACP] [RHEA:42292]
